Molybdopterin biosynthesis in Anaerolinea thermophila UNI-1

Genome GCF_000199675.1 (Chloroflexota); 10 of 12 orthologous groups present.

- ModA, ABC-type molybdate transport system, periplasmic component (COG0725): ANT_RS04790 (WP_013559384.1, 266 aa), ANT_RS13300 (WP_013561046.1, 269 aa)
- ModB, ABC-type molybdate transport system, permease component (COG4149): ANT_RS10540 (WP_013560504.1, 282 aa)
- MoaA, GTP 3',8-cyclase MoaA (COG2896; EC 4.1.99.22): ANT_RS09920 (WP_013560382.1, 328 aa), ANT_RS12685 (WP_013560926.1, 326 aa)
- MoaC, Molybdenum cofactor biosynthesis enzyme MoaC (COG0315; EC 4.6.1.17): ANT_RS11225 (WP_041455002.1, 162 aa)
- MoaE, Molybdopterin synthase catalytic subunit MoaE (COG0314; EC 2.8.1.12): ANT_RS11220 (WP_013560641.1, 233 aa)
- MoaD, Molybdopterin synthase sulfur carrier subunit MoaD (COG1977; EC 2.8.1.12): ANT_RS01725 (WP_013558779.1, 92 aa), ANT_RS08615 (WP_013560124.1, 81 aa), ANT_RS11220 (WP_013560641.1, 233 aa)
- MobA, Molybdopterin-guanine dinucleotide biosynthesis protein A (COG0746; EC 2.7.7.77): ANT_RS14915 (WP_013561361.1, 207 aa)
- ThiF, Molybdopterin biosynthesis adenylyltransferase (COG0476; EC 2.7.7.80): ANT_RS07040 (WP_013559816.1, 380 aa)
- MoeA, Molybdopterin Mo-transferase (COG0303; EC 2.10.1.1): ANT_RS02110 (WP_013558853.1, 411 aa), ANT_RS02120 (WP_041454515.1, 655 aa), ANT_RS08370 (WP_013560074.1, 412 aa)
- MoaB, Molybdopterin adenylyltransferase MoaB/MogA (COG0521; EC 2.7.7.75): ANT_RS09190 (WP_013560236.1, 173 aa)
Not found in this genome: ModC (COG4148), MobB (COG1763)
